Hyperprolinemia Type II (SMP0120501, PW121755)

Organism: Mus musculus
Category: Metabolite Pathway / Disease

Summary
Hyperprolinemia Type II (HPII), also known as 1-pyrroline-5-carboxylate dehydrogenase deficiency, is an extremely rare inborn error of metabolism (IEM) and autosomal recessive disorder of the arginine and proline metabolism pathway. It is caused by a mutation in the ALDH4A1 gene (also called the P5CDH gene) that encodes the mitochondrial enzyme delta-1-pyrroline-5-carboxylate dehydrogenase. This enzyme is responsible for catalyzing the dehydrogenation of 1-pyrroline-5-carboxylic acid or L-glutamic gamma-semialdehyde into L-glutamic acid. If mutated, allows L-proline, 4-hydroxyproline and D-proline, compounds further upstream from these reactions, to accumulate. HPII is characterized by an accumulation of proline in the blood. Symptoms include hydroxyprolinuria and hyperglycinuria, and can include seizures and some amount of mental retardation. However, the disorder varies in severity and these symptoms may not be present in all individuals. There are no currently known treatments for HPII, and a reduced proline diet has not been shown to reduce symptoms. There are no current estimates for the frequency of this disorder.

Steps
1. Carbon dioxide + 2 Adenosine triphosphate + Ammonia + Water => Carbamoyl phosphate + Phosphoric acid + 2 Adenosine diphosphate; enzyme: CAD protein (Cad); EC 6.3.4.16; in Mitochondrion
2. Carbamoyl phosphate + Ornithine => Citrulline + Phosphate; enzyme: Ornithine carbamoyltransferase, mitochondrial (Otc); EC 2.1.3.3; in Mitochondrial Matrix
3. Transport: 0 Citrulline [Mitochondrial Matrix] + Ornithine [Cytoplasm] => 0 Citrulline [Cytoplasm] + Ornithine [Mitochondrial Matrix]; transporter: Mitochondrial uncoupling protein 3 (Ucp3)
4. L-Aspartic acid + Citrulline + Adenosine triphosphate => Adenosine monophosphate + Argininosuccinic acid + Pyrophosphate; enzyme: Argininosuccinate synthase (Ass1); EC 6.3.4.5; in Cytoplasm
5. 2 Argininosuccinic acid => Fumaric acid + L-Arginine; enzyme: Argininosuccinate lyase (Asl); EC 4.3.2.1; in Cytoplasm
6. L-Arginine + tRNA(Arg) + Adenosine triphosphate => Adenosine monophosphate + Pyrophosphate + L-Arginyl-tRNA(Arg); enzyme: Probable arginine--tRNA ligase, mitochondrial (Rars2); EC 6.1.1.19; in Mitochondrial Matrix
7. Glycine + L-Arginine <=> Guanidoacetic acid + Ornithine; enzyme: Glycine amidinotransferase, mitochondrial (Gatm); EC 2.1.4.1; in Mitochondrial Matrix
8. Guanidoacetic acid + S-Adenosylmethionine => Creatine + S-Adenosylhomocysteine; enzyme: Guanidinoacetate N-methyltransferase (Gamt); EC 2.1.1.2; in Cytoplasm
9. Creatine + Adenosine triphosphate => Phosphocreatine + Adenosine diphosphate; enzyme: Creatine kinase B-type (Ckb); EC 2.7.3.2; in Cytoplasm
10. L-Arginine + Water => Ornithine + Urea; enzyme: Arginase-1 (Arg1); EC 3.5.3.1; in Cytoplasm
11. 4 Oxygen + 2 L-Arginine + 3 NADPH => 2 Nitric oxide + 3 NADP + 2 N(omega)-Hydroxyarginine + 4 Water; enzyme: Nitric-oxide synthase, brain (Nos1); EC 1.14.13.39; in Cell Membrane
12. Oxoglutaric acid + Ornithine <=> L-Glutamic γ-semialdehyde + L-Glutamic acid; enzyme: Ornithine aminotransferase, mitochondrial (Oat); EC 2.6.1.13; in Mitochondrial Matrix
13. L-Glutamic γ-semialdehyde + Water + NAD => L-Glutamic acid + NADH + Hydrogen Ion; enzyme: Delta-1-pyrroline-5-carboxylate dehydrogenase, mitochondrial (Aldh4a1); EC 1.2.1.88; in Mitochondrial Matrix
14. Water + L-Glutamic acid + NAD => Ammonia + Oxoglutaric acid + NADH; enzyme: Glutamate dehydrogenase 1, mitochondrial (Glud1); EC 1.4.1.3; in Mitochondrial Matrix
15. L-Glutamic γ-semialdehyde <=> 1-Pyrroline-5-carboxylic acid; spontaneous; in Mitochondrial Matrix
16. 1-Pyrroline-5-carboxylic acid <=> L-Proline; enzyme: Proline dehydrogenase 1, mitochondrial (Prodh); EC 1.5.5.2; in Mitochondrial Matrix
17. L-Proline + NAD => 1-Pyrroline-5-carboxylic acid + NADH; enzyme: Pyrroline-5-carboxylate reductase 2 (Pycr2); EC 1.5.1.2; in Cytoplasm
18. 2 Water + 1-Pyrroline-5-carboxylic acid + NAD <=> L-Glutamic acid + NADH; enzyme: Delta-1-pyrroline-5-carboxylate dehydrogenase, mitochondrial (Aldh4a1); in Mitochondrial Matrix
19. L-Proline => D-Proline; in Cytosol
20. D-Proline + Water + Oxygen => 1-Pyrroline-2-carboxylic acid + Hydrogen peroxide + Ammonia; enzyme: D-amino-acid oxidase (Dao); EC 1.4.3.3; in Lysosome
21. Adenosine triphosphate + tRNA(Pro) + L-Proline => Adenosine monophosphate + L-Prolyl-tRNA(Pro) + Pyrophosphate; enzyme: Bifunctional glutamate/proline--tRNA ligase (Eprs1); in Cytoplasm
22. Oxygen + Oxoglutaric acid + L-Proline => 4-Hydroxyproline + Carbon dioxide + Succinic acid; enzyme: Prolyl 4-hydroxylase (P4ha3); EC 1.14.11.2; in Cytoplasm
23. 4-Hydroxyproline + NAD => NADH + Pyrroline hydroxycarboxylic acid; enzyme: Pyrroline-5-carboxylate reductase 2 (Pycr2); EC 1.5.1.2; in Cytoplasm
24. NAD + Water + Pyrroline hydroxycarboxylic acid => 4-Hydroxy-L-glutamic acid + NADPH; enzyme: Delta-1-pyrroline-5-carboxylate dehydrogenase, mitochondrial (Aldh4a1); EC 1.2.1.88; in Mitochondrion
25. 4-Hydroxy-L-glutamic acid <=> L-4-Hydroxyglutamate semialdehyde; enzyme: Proline dehydrogenase 1, mitochondrial (Prodh); EC 1.5.5.2; in Mitochondrion
26. NAD + 4-Hydroxy-L-glutamic acid + Water => NADPH + L-4-Hydroxyglutamate semialdehyde; enzyme: Delta-1-pyrroline-5-carboxylate dehydrogenase, mitochondrial (Aldh4a1); EC 1.2.1.88; in Mitochondrion
27. Oxalacetic acid + 4-Hydroxy-L-glutamic acid => L-Aspartic acid + 4-Hydroxy-2-oxoglutaric acid; enzyme: Aspartate aminotransferase, cytoplasmic (Got1); in Cytosol
28. Pyrroline hydroxycarboxylic acid <=> L-4-Hydroxyglutamate semialdehyde; spontaneous; in Mitochondrion
29. Water + 4-Hydroxyproline + Oxygen => 1-Pyrroline-4-hydroxy-2-carboxylate + Hydrogen peroxide + Ammonia; enzyme: D-amino-acid oxidase (Dao); EC 1.4.3.3; in Lysosome
30. 4-Hydroxyproline <=> Pyrroline hydroxycarboxylic acid; enzyme: Proline dehydrogenase 1, mitochondrial (Prodh); EC 1.5.5.2; in Mitochondrial Matrix

Linked pathways
D-Arginine and D-Ornithine Metabolism (SMP0000036) via Ornithine, L-Arginine; Alanine Metabolism (SMP0000055) via L-Aspartic acid; Citric Acid Cycle (SMP0000057) via Fumaric acid

Proteins
Nitric oxide synthase, brain (Nos1, Q9Z0J4); Aspartate aminotransferase, cytoplasmic (Got1, P05201); D-amino-acid oxidase (Dao, P18894); Argininosuccinate lyase (Asl, Q91YI0); Pyrroline-5-carboxylate reductase 2 (Pycr2, Q922Q4); Ornithine aminotransferase, mitochondrial (Oat, P29758); Arginase-1 (Arg1, Q61176); Bifunctional glutamate/proline--tRNA ligase (Eprs1, Q8CGC7); Creatine kinase B-type (Ckb, Q04447); Probable arginine--tRNA ligase, mitochondrial (Rars2, Q3U186); Prolyl 4-hydroxylase subunit alpha-3 (P4ha3, Q6W3F0); Argininosuccinate synthase (Ass1, P16460); Proline dehydrogenase 1, mitochondrial (Prodh, Q9WU79); CAD protein (Cad, B2RQC6); Delta-1-pyrroline-5-carboxylate dehydrogenase, mitochondrial (Aldh4a1, Q8CHT0); Guanidinoacetate N-methyltransferase (Gamt, O35969); Glycine amidinotransferase, mitochondrial (Gatm, Q9D964); Glutamate dehydrogenase 1, mitochondrial (Glud1, P26443); Mitochondrial uncoupling protein 3 (Ucp3, P56501); Ornithine carbamoyltransferase, mitochondrial (Otc, P11725)

Metabolites
1-Pyrroline-2-carboxylic acid; 1-Pyrroline-4-hydroxy-2-carboxylate; 1-Pyrroline-5-carboxylic acid; 4-Hydroxy-2-oxoglutaric acid; 4-Hydroxy-L-glutamic acid; 4-Hydroxyproline; Adenosine diphosphate; Adenosine monophosphate; Adenosine triphosphate; Ammonia; Argininosuccinic acid; Carbamoyl phosphate; Carbon dioxide; Citrulline; Creatine; D-Proline; Fumaric acid; Glycine; Guanidoacetic acid; Hydrogen Ion; Hydrogen peroxide; L-4-Hydroxyglutamate semialdehyde; L-Arginine; L-Aspartic acid; L-Glutamic acid; L-Glutamic γ-semialdehyde; L-Proline; N(omega)-Hydroxyarginine; NAD; NADH; NADP; NADPH; Nitric oxide; Ornithine; Oxalacetic acid; Oxoglutaric acid; Oxygen; Phosphate; Phosphocreatine; Phosphoric acid; Pyrophosphate; Pyrroline hydroxycarboxylic acid; S-Adenosylhomocysteine; S-Adenosylmethionine; Succinic acid; Urea; Water

References
PMID 9590014, PMID 1708740, PMID 15489334, PMID 21183079, PMID 16141072, PMID 19468303, PMID 1711373, PMID 1286668